# Folate biosynthesis - Dermabacter hominis
KEGG pathway dhm00790
Organism: Dermabacter hominis (Prokaryotes > Bacteria > Actinomycetota > Dermabacter)
Genes are placed on KEGG's reference pathway by orthology. The organism may not use every step.
Class: Metabolism > Metabolism of cofactors and vitamins

Molybdenum cofactor biosynthesis, GTP => molybdenum cofactor (module M00880, partly present):
1. GTP => (8S)-3',8-Cyclo-7,8-dihydroguanosine 5'-triphosphate. GTP + S-Adenosyl-L-methionine + Reduced acceptor <=> (8S)-3',8-Cyclo-7,8-dihydroguanosine 5'-triphosphate + 5'-Deoxyadenosine + L-Methionine + Acceptor (R09394, EC 4.1.99.22). Catalysed by GTP 3',8-cyclase: moaA (CYJ49_004060).
2. (8S)-3',8-Cyclo-7,8-dihydroguanosine 5'-triphosphate => Precursor Z. (8S)-3',8-Cyclo-7,8-dihydroguanosine 5'-triphosphate + H2O <=> Precursor Z + Diphosphate (R11372, EC 4.6.1.17). Catalysed by cyclic pyranopterin monophosphate synthase: moaC (CYJ49_004050).
3. Precursor Z => Molybdopterin. Precursor Z + 2 Thiocarboxy-[sulfur-carrier protein] <=> Molybdopterin + 2 Sulfur-carrier protein (R09395, EC 2.8.1.12). Catalysed by molybdopterin synthase catalytic subunit: CYJ49_004040.
4. Molybdopterin => Adenylated molybdopterin. Reaction R09726. No gene is listed for this step.
5. Adenylated molybdopterin => Molybdoenzyme molybdenum cofactor. Adenylated molybdopterin + Molybdate <=> Molybdoenzyme molybdenum cofactor + AMP + H2O (R09735, EC 2.10.1.1). Catalysed by molybdopterin molybdotransferase: CYJ49_004055, CYJ49_004115.

Further reactions:
  GTP => Formamidopyrimidine nucleoside triphosphate. GTP + H2O <=> Formamidopyrimidine nucleoside triphosphate (R00428, EC 3.5.4.16). Catalysed by GTP cyclohydrolase IA: folE (CYJ49_001815).
  Formamidopyrimidine nucleoside triphosphate => 2,5-Diaminopyrimidine nucleoside triphosphate. Formamidopyrimidine nucleoside triphosphate + H2O <=> 2,5-Diaminopyrimidine nucleoside triphosphate + Formate (R05046, EC 3.5.4.16). Catalysed by GTP cyclohydrolase IA: folE.
  2,5-Diaminopyrimidine nucleoside triphosphate <=> 2,5-Diamino-6-(5'-triphosphoryl-3',4'-trihydroxy-2'-oxopentyl)-amino-4-oxopyrimidine (R05048, EC 3.5.4.16). Catalysed by GTP cyclohydrolase IA: folE.
  2,5-Diamino-6-(5'-triphosphoryl-3',4'-trihydroxy-2'-oxopentyl)-amino-4-oxopyrimidine => 7,8-Dihydroneopterin 3'-triphosphate. 7,8-Dihydroneopterin 3'-triphosphate + H2O <=> 2,5-Diamino-6-(5'-triphosphoryl-3',4'-trihydroxy-2'-oxopentyl)-amino-4-oxopyrimidine (R04639, EC 3.5.4.16). Catalysed by GTP cyclohydrolase IA: folE.
  7,8-Dihydroneopterin => 6-(Hydroxymethyl)-7,8-dihydropterin. 7,8-Dihydroneopterin <=> Glycolaldehyde + 6-(Hydroxymethyl)-7,8-dihydropterin (R03504, EC 4.1.2.25). Catalysed by dihydroneopterin aldolase / 2-amino-4-hydroxy-6-hydroxymethyldihydropteridine diphosphokinase: folK (CYJ49_001805).
  6-(Hydroxymethyl)-7,8-dihydropterin => 6-Hydroxymethyl-7,8-dihydropterin diphosphate. ATP + 6-(Hydroxymethyl)-7,8-dihydropterin <=> AMP + 6-Hydroxymethyl-7,8-dihydropterin diphosphate (R03503, EC 2.7.6.3). Catalysed by dihydroneopterin aldolase / 2-amino-4-hydroxy-6-hydroxymethyldihydropteridine diphosphokinase: folK.
  6-(Hydroxymethyl)-7,8-dihydropterin => Dihydropteroate. 6-(Hydroxymethyl)-7,8-dihydropterin + 4-Aminobenzoate <=> Dihydropteroate + H2O (R03066, EC 2.5.1.15). Catalysed by dihydropteroate synthase: folP (CYJ49_001810).
  6-Hydroxymethyl-7,8-dihydropterin diphosphate => Dihydropteroate. 6-Hydroxymethyl-7,8-dihydropterin diphosphate + 4-Aminobenzoate <=> Diphosphate + Dihydropteroate (R03067, EC 2.5.1.15). Catalysed by dihydropteroate synthase: folP.
  Dihydropteroate => Dihydrofolate. ATP + Dihydropteroate + L-Glutamate <=> ADP + Orthophosphate + Dihydrofolate (R02237, EC 6.3.2.12, 6.3.2.17). Catalysed by dihydrofolate synthase / folylpolyglutamate synthase: CYJ49_008200, CYJ49_009095.
  GTP => 2,5-Diamino-6-(5-phospho-D-ribosylamino)pyrimidin-4(3H)-one. GTP + 4 H2O <=> Formate + 2,5-Diamino-6-(5-phospho-D-ribosylamino)pyrimidin-4(3H)-one + 2 Orthophosphate (R00425, EC 3.5.4.25). Catalysed by GTP cyclohydrolase II: CYJ49_009500.
  Tetrahydrofolate <=> THF-L-glutamate. ATP + Tetrahydrofolate + L-Glutamate <=> ADP + Orthophosphate + THF-L-glutamate (R00942, EC 6.3.2.17). Catalysed by dihydrofolate synthase / folylpolyglutamate synthase: CYJ49_008200, CYJ49_009095.
  Chorismate => 4-Amino-4-deoxychorismate. Chorismate + L-Glutamine <=> 4-Amino-4-deoxychorismate + L-Glutamate (R01716, EC 2.6.1.85). Catalysed by para-aminobenzoate synthetase component II: CYJ49_006990; para-aminobenzoate synthetase: pabB (CYJ49_007935).
  THF-polyglutamate <=> THF-polyglutamate. ATP + THF-polyglutamate(n) + L-Glutamate <=> ADP + Orthophosphate + THF-polyglutamate(n+1) (R04241, EC 6.3.2.17). Catalysed by dihydrofolate synthase / folylpolyglutamate synthase: CYJ49_008200, CYJ49_009095.
